Pathway: Ubiquinone and other terpenoid-quinone biosynthesis - Veillonella dispar
KEGG pathway vdn00130
Organism: Veillonella dispar (Prokaryotes > Bacteria > other Bacillota > Veillonella)
Genes are placed on KEGG's reference pathway by orthology. The organism may not use every step.
Class: Metabolism > Metabolism of cofactors and vitamins

Ubiquinone (UQ), also called coenzyme Q, and plastoquinone (PQ) are electron carriers in oxidative phosphorylation and photosynthesis, respectively. The quinoid nucleus of ubiquinone is derived from the shikimate pathway; 4-hydroxybenzoate is directly formed from chorismate in bacteria, while it can be formed from either chorismate or tyrosine in yeast. The following biosynthesis of terpenoid moiety involves reactions of prenylation, decarboxylation, and three hydroxylations alternating with three methylations. The order of these reactions are somewhat different between bacteria and yeast. Phylloquinone (vitamin K1), menaquinone (vitamin K2), and tocopherol (vitamin E) are fat-soluble vitamins. Phylloquinone is a compound present in all photosynthetic plants serving as a cofactor for photosystem I-mediated electron transport. Menaquinone is an obligatory component of the electron-transfer pathway in bacteria.

Menaquinone biosynthesis, chorismate (+ polyprenyl-PP) => menaquinol (module M00116, complete in this genome):
(1) Chorismate <=> Isochorismate (R01717, EC 5.4.4.2). Catalysed by menaquinone-specific isochorismate synthase: dhbC (NCTC11831_00355).
(2) Isochorismate => 2-Succinyl-5-enolpyruvyl-6-hydroxy-3-cyclohexene-1-carboxylate. Isochorismate + 2-Oxoglutarate <=> 2-Succinyl-5-enolpyruvyl-6-hydroxy-3-cyclohexene-1-carboxylate + CO2 (R08165, EC 2.2.1.9). Catalysed by 2-succinyl-5-enolpyruvyl-6-hydroxy-3-cyclohexene-1-carboxylate synthase: menD (NCTC11831_00356).
(3) 2-Succinyl-5-enolpyruvyl-6-hydroxy-3-cyclohexene-1-carboxylate => (1R,6R)-6-Hydroxy-2-succinylcyclohexa-2,4-diene-1-carboxylate. 2-Succinyl-5-enolpyruvyl-6-hydroxy-3-cyclohexene-1-carboxylate <=> (1R,6R)-6-Hydroxy-2-succinylcyclohexa-2,4-diene-1-carboxylate + Pyruvate (R08166, EC 4.2.99.20). Catalysed by 2-succinyl-6-hydroxy-2,4-cyclohexadiene-1-carboxylate synthase: menH (NCTC11831_00357).
(4) (1R,6R)-6-Hydroxy-2-succinylcyclohexa-2,4-diene-1-carboxylate => 2-Succinylbenzoate. 2-Succinylbenzoate + H2O <=> (1R,6R)-6-Hydroxy-2-succinylcyclohexa-2,4-diene-1-carboxylate (R04031, EC 4.2.1.113). Catalysed by o-succinylbenzoate synthase: menC (NCTC11831_00360).
(5) 2-Succinylbenzoate => 2-Succinylbenzoyl-CoA. ATP + 2-Succinylbenzoate + CoA <=> AMP + Diphosphate + 2-Succinylbenzoyl-CoA (R04030, EC 6.2.1.26). Catalysed by o-succinylbenzoate---CoA ligase: menE (NCTC11831_00359).
(6) 2-Succinylbenzoyl-CoA <=> 1,4-Dihydroxy-2-naphthoyl-CoA. 2-Succinylbenzoyl-CoA <=> 1,4-Dihydroxy-2-naphthoyl-CoA + H2O (R07263, EC 4.1.3.36). Catalysed by naphthoate synthase: menB (NCTC11831_00358).
(7) 1,4-Dihydroxy-2-naphthoyl-CoA => 1,4-Dihydroxy-2-naphthoate. 1,4-Dihydroxy-2-naphthoyl-CoA + H2O <=> 1,4-Dihydroxy-2-naphthoate + CoA (R07262, EC 3.1.2.28). Catalysed by 1,4-dihydroxy-2-naphthoyl-CoA hydrolase: NCTC11831_00361.
(8) 1,4-Dihydroxy-2-naphthoate + all-trans-Polyprenyl diphosphate => Demethylmenaquinol. all-trans-Polyprenyl diphosphate + 1,4-Dihydroxy-2-naphthoate <=> Demethylmenaquinol + Diphosphate + CO2 (R10757, EC 2.5.1.74). Catalysed by 1,4-dihydroxy-2-naphthoate polyprenyltransferase: menA (NCTC11831_00394).
(9) Demethylmenaquinol => Menaquinol. Demethylmenaquinol + S-Adenosyl-L-methionine <=> Menaquinol + S-Adenosyl-L-homocysteine (R09736, EC 2.1.1.163). Catalysed by demethylmenaquinone methyltransferase / 2-methoxy-6-polyprenyl-1,4-benzoquinol methylase: ubiE (NCTC11831_00447).

Further reactions:
2-Methoxy-6-all-trans-polyprenyl-1,4-benzoquinol => 5-Methoxy-2-methyl-3-(all-trans-polyprenyl)benzene-1,4-diol. S-Adenosyl-L-methionine + 2-Methoxy-6-all-trans-polyprenyl-1,4-benzoquinol <=> S-Adenosyl-L-homocysteine + 5-Methoxy-2-methyl-3-(all-trans-polyprenyl)benzene-1,4-diol (R09737, EC 2.1.1.201). Catalysed by demethylmenaquinone methyltransferase / 2-methoxy-6-polyprenyl-1,4-benzoquinol methylase: ubiE.
2-Polyprenyl-6-methoxy-1,4-benzoquinone + S-Adenosyl-L-methionine <=> 2-Polyprenyl-3-methyl-6-methoxy-1,4-benzoquinone + S-Adenosyl-L-homocysteine (R08774). Catalysed by demethylmenaquinone methyltransferase / 2-methoxy-6-polyprenyl-1,4-benzoquinol methylase: ubiE.

Modules complete in this genome:
Menaquinone biosynthesis, chorismate (+ polyprenyl-PP) => menaquinol (M00116)
